Organism: Ceratophyllum demersum
Source: MapMan bin assignment (PLAZA 5.0)

Genes assigned to this bin (2):
- CDE04G0916
- CDE04G1922

MapMan bin: Protein modification > phosphorylation > protein kinase (VPS15)
Identifier: 18.4.18
Parent bin: Protein modification > phosphorylation
